AMP biosynthesis via salvage pathway in Peribacillus loiseleuriae

Class: Purine metabolism. Proteins placed by automatic annotation (unreviewed entries).

Sub-pathway: AMP from ADP
Step 1 of 1: adenylate kinase (EC 2.7.4.3). Genes: adk (AC625_00680, A0A0K9GNI0)
  AMP + ATP = 2 ADP [RHEA:12973]

Sub-pathway: AMP from adenine
Step 1 of 1: adenine phosphoribosyltransferase (EC 2.4.2.7). Genes: apt (AC625_17300, A0A0K9GWR8)
  AMP + diphosphate = 5-phospho-alpha-D-ribose 1-diphosphate + adenine [RHEA:16609]
